A KEGG organism pathway
Organism: Halobaculum sp. CBA1158 (Prokaryotes > Archaea > Methanobacteriota > Halobaculum)
The steps and any description are KEGG's general ones. This genome's genes are matched to them by orthology.

[Reaction sequence 1]
Step 1: Glycerone phosphate <=> D-Glyceraldehyde 3-phosphate. D-Glyceraldehyde 3-phosphate <=> Glycerone phosphate (R01015, EC 5.3.1.1). Catalysed by triosephosphate isomerase (TIM): tpiA (Hbl1158_10935).
Step 2: D-Glyceraldehyde 3-phosphate <=> 3-Phospho-D-glyceroyl phosphate. D-Glyceraldehyde 3-phosphate + Orthophosphate + NAD+ <=> 3-Phospho-D-glyceroyl phosphate + NADH + H+ (R01061, EC 1.2.1.12, 1.2.1.59). Catalysed by glyceraldehyde 3-phosphate dehydrogenase (phosphorylating): gap (Hbl1158_04165); glyceraldehyde-3-phosphate dehydrogenase (NAD(P)+) (phosphorylating): Hbl1158_05285. Alternatively: D-Glyceraldehyde 3-phosphate + Orthophosphate + NADP+ <=> 3-Phospho-D-glyceroyl phosphate + NADPH + H+ (R01063, EC 1.2.1.59). Catalysed by glyceraldehyde-3-phosphate dehydrogenase (NAD(P)+) (phosphorylating): Hbl1158_05285.
Step 3: 3-Phospho-D-glyceroyl phosphate <=> 3-Phospho-D-glycerate. ATP + 3-Phospho-D-glycerate <=> ADP + 3-Phospho-D-glyceroyl phosphate (R01512, EC 2.7.2.3). Catalysed by phosphoglycerate kinase: Hbl1158_05290.
Step 4: 3-Phospho-D-glycerate <=> 2-Phospho-D-glycerate. 2-Phospho-D-glycerate <=> 3-Phospho-D-glycerate (R01518, EC 5.4.2.12). Catalysed by 2,3-bisphosphoglycerate-independent phosphoglycerate mutase: gpmI (Hbl1158_05530); 2,3-bisphosphoglycerate-independent phosphoglycerate mutase: Hbl1158_15600.
Step 5: 2-Phospho-D-glycerate <=> Phosphoenolpyruvate. 2-Phospho-D-glycerate <=> Phosphoenolpyruvate + H2O (R00658, EC 4.2.1.11). Catalysed by enolase 1/2/3: eno (Hbl1158_09435).
Step 6: Phosphoenolpyruvate => Pyruvate. ATP + Pyruvate <=> ADP + Phosphoenolpyruvate (R00200, EC 2.7.1.40). Catalysed by pyruvate kinase: pyk (Hbl1158_05570).

[Reaction sequence 2]
Step 1: Pyruvate + Thiamin diphosphate => 2-(alpha-Hydroxyethyl)thiamine diphosphate. Pyruvate + Thiamin diphosphate <=> 2-(alpha-Hydroxyethyl)thiamine diphosphate + CO2 (R00014, EC 1.2.4.1). Catalysed by pyruvate dehydrogenase E1 component subunit alpha: pdhA (Hbl1158_00090), Hbl1158_04865, Hbl1158_12860; pyruvate dehydrogenase E1 component subunit beta: Hbl1158_00095.
Step 2: 2-(alpha-Hydroxyethyl)thiamine diphosphate + Enzyme N6-(lipoyl)lysine <=> [Dihydrolipoyllysine-residue acetyltransferase] S-acetyldihydrolipoyllysine + Thiamin diphosphate (R03270, EC 1.2.4.1). Catalysed by pyruvate dehydrogenase E1 component subunit alpha: pdhA, Hbl1158_04865, Hbl1158_12860; pyruvate dehydrogenase E1 component subunit beta: Hbl1158_00095.
Step 3: [Dihydrolipoyllysine-residue acetyltransferase] S-acetyldihydrolipoyllysine <=> Acetyl-CoA + Enzyme N6-(dihydrolipoyl)lysine. Acetyl-CoA + Enzyme N6-(dihydrolipoyl)lysine <=> CoA + [Dihydrolipoyllysine-residue acetyltransferase] S-acetyldihydrolipoyllysine (R02569, EC 2.3.1.12). Catalysed by pyruvate dehydrogenase E2 component (dihydrolipoyllysine-residue acetyltransferase): Hbl1158_00100.
- Alternative to steps 1-3: Pyruvate => Acetyl-CoA. Pyruvate + CoA + NAD+ <=> Acetyl-CoA + CO2 + NADH + H+ (R00209, EC 1.2.1.104). Catalysed by pyruvate dehydrogenase E1 component subunit alpha: pdhA, Hbl1158_04865, Hbl1158_12860; pyruvate dehydrogenase E1 component subunit beta: Hbl1158_00095; dihydrolipoyl dehydrogenase: lpdA (Hbl1158_14550); pyruvate dehydrogenase E2 component (dihydrolipoyllysine-residue acetyltransferase): Hbl1158_00100. Alternatively: 2 Reduced ferredoxin + Acetyl-CoA + CO2 + 2 H+ <=> 2 Oxidized ferredoxin + Pyruvate + CoA (R01196, EC 1.2.7.1, 1.2.7.11). Catalysed by pyruvate ferredoxin oxidoreductase alpha subunit: Hbl1158_10840; pyruvate ferredoxin oxidoreductase beta subunit: Hbl1158_10845; 2-oxoglutarate/2-oxoacid ferredoxin oxidoreductase subunit alpha: Hbl1158_05030; 2-oxoglutarate/2-oxoacid ferredoxin oxidoreductase subunit beta: Hbl1158_05025.
Step 4: Enzyme N6-(dihydrolipoyl)lysine <=> Enzyme N6-(lipoyl)lysine. Enzyme N6-(dihydrolipoyl)lysine + NAD+ <=> Enzyme N6-(lipoyl)lysine + NADH + H+ (R07618, EC 1.8.1.4). Catalysed by dihydrolipoyl dehydrogenase: lpdA.

[Reaction sequence 3 (genes listed for only part of it)]
Step 1: alpha-D-Glucose => alpha-D-Glucose 6-phosphate. ATP + alpha-D-Glucose <=> ADP + alpha-D-Glucose 6-phosphate (R01786, EC 2.7.1.2). Catalysed by glucokinase: Hbl1158_04575.
Step 2: alpha-D-Glucose 6-phosphate <=> D-Fructose 6-phosphate (R13199, EC 5.3.1.9). Catalysed by glucose-6-phosphate isomerase: Hbl1158_13920.
Step 3: D-Fructose 6-phosphate => D-Fructose 1,6-bisphosphate. Reaction R00756 or R05805. No gene is listed for this step.
Step 4: D-Fructose 1,6-bisphosphate <=> Glycerone phosphate + D-Glyceraldehyde 3-phosphate (R01068, EC 4.1.2.13). Catalysed by fructose-bisphosphate aldolase, class I: Hbl1158_11820; fructose-bisphosphate aldolase / 2-amino-3,7-dideoxy-D-threo-hept-6-ulosonate synthase: Hbl1158_05910.
Step 5: Glycerone phosphate <=> D-Glyceraldehyde 3-phosphate. Reaction R01015 (tpiA), as in step 1 of reaction sequence 1.
Step 6: D-Glyceraldehyde 3-phosphate <=> 3-Phospho-D-glyceroyl phosphate. Reaction R01061 (gap, Hbl1158_05285), as in step 2 of reaction sequence 1. Alternatively: Reaction R01063 (Hbl1158_05285), as in step 2 of reaction sequence 1.
Step 7: 3-Phospho-D-glyceroyl phosphate <=> 3-Phospho-D-glycerate. Reaction R01512 (Hbl1158_05290), as in step 3 of reaction sequence 1.
Step 8: 3-Phospho-D-glycerate <=> 2-Phospho-D-glycerate. Reaction R01518 (gpmI, Hbl1158_15600), as in step 4 of reaction sequence 1.
Step 9: 2-Phospho-D-glycerate <=> Phosphoenolpyruvate. Reaction R00658 (eno), as in step 5 of reaction sequence 1.
Step 10: Phosphoenolpyruvate => Pyruvate. Reaction R00200 (pyk), as in step 6 of reaction sequence 1.

[Further reactions]
- D-Fructose 1,6-bisphosphate => D-Fructose 6-phosphate. D-Fructose 1,6-bisphosphate + H2O <=> D-Fructose 6-phosphate + Orthophosphate (R00762, EC 3.1.3.11). Catalysed by fructose-1,6-bisphosphatase I: Hbl1158_11815.
- beta-D-Glucose => beta-D-Glucose 6-phosphate. ATP + beta-D-Glucose <=> ADP + beta-D-Glucose 6-phosphate (R01600, EC 2.7.1.2). Catalysed by glucokinase: Hbl1158_04575.
- alpha-D-Glucose 6-phosphate <=> beta-D-Glucose 6-phosphate (R02739, EC 5.3.1.9). Catalysed by glucose-6-phosphate isomerase: Hbl1158_13920.
- alpha-D-Glucose 6-phosphate <=> beta-D-Fructose 6-phosphate (R02740, EC 5.3.1.9). Catalysed by glucose-6-phosphate isomerase: Hbl1158_13920.
- Pyruvate <=> Phosphoenolpyruvate. ATP + Pyruvate + H2O <=> AMP + Phosphoenolpyruvate + Orthophosphate (R00199, EC 2.7.9.2). Catalysed by pyruvate, water dikinase: ppsA (Hbl1158_07485).
- Acetyl-CoA => Acetate. ATP + Acetate + CoA <=> ADP + Acetyl-CoA + Orthophosphate (R00229, EC 6.2.1.13). Catalysed by acetate---CoA ligase (ADP-forming) subunit alpha: Hbl1158_15205; acetate---CoA ligase (ADP-forming) subunit beta: Hbl1158_15200; acetate---CoA ligase (ADP-forming): Hbl1158_16100.
- Acetate => Acetyl-CoA. ATP + Acetate + CoA <=> AMP + Diphosphate + Acetyl-CoA (R00235, EC 6.2.1.1). Catalysed by acetyl-CoA synthetase: acs (Hbl1158_02410), Hbl1158_10625, Hbl1158_12380.
- Acetaldehyde <=> Acetate. Acetaldehyde + NAD+ + H2O <=> Acetate + NADH + H+ (R00710, EC 1.2.1.3). Catalysed by aldehyde dehydrogenase (NAD+): Hbl1158_12165, Hbl1158_15170.
- Ethanol <=> Acetaldehyde. Ethanol + NAD+ <=> Acetaldehyde + NADH + H+ (R00754, EC 1.1.1.1). Catalysed by alcohol dehydrogenase, propanol-preferring: Hbl1158_03510, Hbl1158_07335.
- D-Glucose 1-phosphate <=> alpha-D-Glucose 6-phosphate (R00959, EC 5.4.2.2). Catalysed by phosphomannomutase / phosphoglucomutase: glmM (Hbl1158_01170).

This pathway is Glycolysis / Gluconeogenesis - Halobaculum sp. CBA1158.
KEGG pathway hacb00010
Class: Metabolism > Carbohydrate metabolism

[Modules complete in this genome]
- Glycolysis, core module involving three-carbon compounds (M00002)
- Pyruvate oxidation, pyruvate => acetyl-CoA (M00307)
